Cell cycle organisation > mitosis and meiosis > chromosome segregation > kinetochore proteins > NDC80 outer kinetochore complex
Secale cereale, MapMan bin assignment (PLAZA 5.0)

Identifier: 13.3.2.3.2
Parent bin: Cell cycle organisation > mitosis and meiosis > chromosome segregation > kinetochore proteins
Child terms with annotated genes: Cell cycle organisation > mitosis and meiosis > chromosome segregation > kinetochore proteins > NDC80 outer kinetochore complex > component NDC80 (3); Cell cycle organisation > mitosis and meiosis > chromosome segregation > kinetochore proteins > NDC80 outer kinetochore complex > component NUF2 (4); Cell cycle organisation > mitosis and meiosis > chromosome segregation > kinetochore proteins > NDC80 outer kinetochore complex > component SPC25 (2); Cell cycle organisation > mitosis and meiosis > chromosome segregation > kinetochore proteins > NDC80 outer kinetochore complex > component MUN/SPC24 (2)

Cell cycle organisation > mitosis and meiosis > chromosome segregation > kinetochore proteins > NDC80 outer kinetochore complex > component NDC80 (3):
- GWHGASIY029562
- GWHGASIY029563
- GWHGASIY029883

Cell cycle organisation > mitosis and meiosis > chromosome segregation > kinetochore proteins > NDC80 outer kinetochore complex > component NUF2 (4):
- GWHGASIY030913
- GWHGASIY030915
- GWHGASIY031095
- GWHGASIY031097

Cell cycle organisation > mitosis and meiosis > chromosome segregation > kinetochore proteins > NDC80 outer kinetochore complex > component SPC25 (2):
GWHGASIY035478 GWHGASIY043633

Cell cycle organisation > mitosis and meiosis > chromosome segregation > kinetochore proteins > NDC80 outer kinetochore complex > component MUN/SPC24 (2):
- GWHGASIY009060
- GWHGASIY009041
